Pathway: Terpenoid backbone biosynthesis - Neokomagataea tanensis
KEGG pathway ntn00900
Organism: Neokomagataea tanensis (Prokaryotes > Bacteria > Alphaproteobacteria > Neokomagataea)
Derived from the reference map by orthology, which does not show that the pathway is active here.
Class: Metabolism > Metabolism of terpenoids and polyketides

## C5 isoprenoid biosynthesis, non-mevalonate pathway (module M00096, partly present)
1. D-Glyceraldehyde 3-phosphate + Pyruvate <=> 1-Deoxy-D-xylulose 5-phosphate. Pyruvate + D-Glyceraldehyde 3-phosphate <=> 1-Deoxy-D-xylulose 5-phosphate + CO2 (R05636, EC 2.2.1.7). Catalysed by 1-deoxy-D-xylulose-5-phosphate synthase: D5366_00875.
2. 1-Deoxy-D-xylulose 5-phosphate => 2-C-Methyl-D-erythritol 4-phosphate. 2-C-Methyl-D-erythritol 4-phosphate + NADP+ <=> 1-Deoxy-D-xylulose 5-phosphate + NADPH + H+ (R05688, EC 1.1.1.267). Catalysed by 1-deoxy-D-xylulose-5-phosphate reductoisomerase: D5366_05905.
3. 2-C-Methyl-D-erythritol 4-phosphate => 4-(Cytidine 5'-diphospho)-2-C-methyl-D-erythritol. 2-C-Methyl-D-erythritol 4-phosphate + CTP <=> 4-(Cytidine 5'-diphospho)-2-C-methyl-D-erythritol + Diphosphate (R05633, EC 2.7.7.60). Catalysed by 2-C-methyl-D-erythritol 4-phosphate cytidylyltransferase / 2-C-methyl-D-erythritol 2,4-cyclodiphosphate synthase: ispF (D5366_02575).
4. 4-(Cytidine 5'-diphospho)-2-C-methyl-D-erythritol => 2-Phospho-4-(cytidine 5'-diphospho)-2-C-methyl-D-erythritol. 4-(Cytidine 5'-diphospho)-2-C-methyl-D-erythritol + ATP <=> 2-Phospho-4-(cytidine 5'-diphospho)-2-C-methyl-D-erythritol + ADP (R05634, EC 2.7.1.148). Catalysed by 4-diphosphocytidyl-2-C-methyl-D-erythritol kinase: D5366_07635.
5. 2-Phospho-4-(cytidine 5'-diphospho)-2-C-methyl-D-erythritol => 2-C-Methyl-D-erythritol 2,4-cyclodiphosphate. 2-Phospho-4-(cytidine 5'-diphospho)-2-C-methyl-D-erythritol <=> 2-C-Methyl-D-erythritol 2,4-cyclodiphosphate + CMP (R05637, EC 4.6.1.12). Catalysed by 2-C-methyl-D-erythritol 4-phosphate cytidylyltransferase / 2-C-methyl-D-erythritol 2,4-cyclodiphosphate synthase: ispF.
6. 2-C-Methyl-D-erythritol 2,4-cyclodiphosphate => 1-Hydroxy-2-methyl-2-butenyl 4-diphosphate. 2-C-Methyl-D-erythritol 2,4-cyclodiphosphate + 2 Reduced ferredoxin <=> 1-Hydroxy-2-methyl-2-butenyl 4-diphosphate + H2O + 2 Oxidized ferredoxin (R08689, EC 1.17.7.1). Catalysed by (E)-4-hydroxy-3-methylbut-2-enyl-diphosphate synthase: D5366_00185. Alternatively: 1-Hydroxy-2-methyl-2-butenyl 4-diphosphate + H2O + Oxidized flavodoxin <=> 2-C-Methyl-D-erythritol 2,4-cyclodiphosphate + Reduced flavodoxin (R10859, EC 1.17.7.3). Catalysed by (E)-4-hydroxy-3-methylbut-2-enyl-diphosphate synthase: D5366_00185.
7. 1-Hydroxy-2-methyl-2-butenyl 4-diphosphate => Isopentenyl diphosphate. 1-Hydroxy-2-methyl-2-butenyl 4-diphosphate + 2 Reduced ferredoxin + 2 H+ <=> Isopentenyl diphosphate + 2 Oxidized ferredoxin + H2O (R05884, EC 1.17.7.4). Catalysed by 4-hydroxy-3-methylbut-2-en-1-yl diphosphate reductase: ispH (D5366_01435).
8. Isopentenyl diphosphate <=> Dimethylallyl diphosphate. Reaction R01123. No gene is listed for this step.

## C10-C20 isoprenoid biosynthesis, bacteria (module M00364, partly present)
1. Dimethylallyl diphosphate + Isopentenyl diphosphate => Geranyl diphosphate. Dimethylallyl diphosphate + Isopentenyl diphosphate <=> Diphosphate + Geranyl diphosphate (R01658, EC 2.5.1.1). Catalysed by farnesyl diphosphate synthase: D5366_00870.
2. Geranyl diphosphate + Isopentenyl diphosphate => trans,trans-Farnesyl diphosphate. Geranyl diphosphate + Isopentenyl diphosphate <=> Diphosphate + trans,trans-Farnesyl diphosphate (R02003, EC 2.5.1.10). Catalysed by farnesyl diphosphate synthase: D5366_00870.
3. trans,trans-Farnesyl diphosphate + Isopentenyl diphosphate => Geranylgeranyl diphosphate. Reaction R02061. No gene is listed for this step.

## Further reactions
* 1-Hydroxy-2-methyl-2-butenyl 4-diphosphate => Dimethylallyl diphosphate. Dimethylallyl diphosphate + 2 Oxidized ferredoxin + H2O <=> 1-Hydroxy-2-methyl-2-butenyl 4-diphosphate + 2 Reduced ferredoxin + 2 H+ (R08210, EC 1.17.7.4). Catalysed by 4-hydroxy-3-methylbut-2-en-1-yl diphosphate reductase: ispH.
* trans,trans-Farnesyl diphosphate => di-trans,poly-cis-Undecaprenyl diphosphate. trans,trans-Farnesyl diphosphate + 8 Isopentenyl diphosphate <=> di-trans,poly-cis-Undecaprenyl diphosphate + 8 Diphosphate (R06447, EC 2.5.1.31). Catalysed by undecaprenyl diphosphate synthase: uppS (D5366_05895).
* trans,trans-Farnesyl diphosphate => all-trans-Octaprenyl diphosphate. trans,trans-Farnesyl diphosphate + 5 Isopentenyl diphosphate <=> all-trans-Octaprenyl diphosphate + 5 Diphosphate (R09248, EC 2.5.1.90). Catalysed by octaprenyl-diphosphate synthase: D5366_09590.
